Tetrahydrofolate interconversion in Aliigemmobacter aestuarii

Class: One-carbon metabolism. Proteins placed by automatic annotation (unreviewed entries).

Member: glycine hydroxymethyltransferase (EC 2.1.2.1); D-alanine 2-hydroxymethyltransferase (EC 2.1.2.7). Genes: glyA (E7811_16295, A0A4S3MJT0)
  (6R)-5,10-methylene-5,6,7,8-tetrahydrofolate + glycine + H2O = (6S)-5,6,7,8-tetrahydrofolate + L-serine [RHEA:15481]
  (6R)-5,10-methylene-5,6,7,8-tetrahydrofolate + D-alanine + H2O = 2-methylserine + (6S)-5,6,7,8-tetrahydrofolate [RHEA:10064]
Member: methylenetetrahydrofolate reductase (NADH) (EC 1.5.1.54); methylenetetrahydrofolate reductase [NAD(P)H] (EC 1.5.1.20). Genes: metF (E7811_13760, A0A4S3MK72)
  (6S)-5-methyl-5,6,7,8-tetrahydrofolate + NAD(+) = (6R)-5,10-methylene-5,6,7,8-tetrahydrofolate + NADH + H(+) [RHEA:19821]
Member: formate--tetrahydrofolate ligase (EC 6.3.4.3). Genes: fhs (E7811_04650, A0A4S3MR69)
  (6S)-5,6,7,8-tetrahydrofolate + formate + ATP = (6R)-10-formyltetrahydrofolate + ADP + phosphate [RHEA:20221]
Member: methenyltetrahydrofolate cyclohydrolase (EC 3.5.4.9); methylenetetrahydrofolate dehydrogenase (NADP(+)) (EC 1.5.1.5). Genes: folD (E7811_04640, A0A4S3MSA8), folD (E7811_04635, A0A4S3MSD8)
  (6R)-5,10-methenyltetrahydrofolate + H2O = (6R)-10-formyltetrahydrofolate + H(+) [RHEA:23700]
  (6R)-5,10-methylene-5,6,7,8-tetrahydrofolate + NADP(+) = (6R)-5,10-methenyltetrahydrofolate + NADPH [RHEA:22812]
